# Cellular respiration > pyruvate oxidation > mitochondrial pyruvate dehydrogenase complex > dihydrolipoamide dehydrogenase component E3

Organism: Utricularia gibba
Source: MapMan bin assignment (PLAZA 5.0)

Genes assigned to this bin (2):
- unitig_8.g3101
- unitig_22.g6349

Identifier: 2.2.1.3
Parent bin: Cellular respiration > pyruvate oxidation > mitochondrial pyruvate dehydrogenase complex
